One subsystem of AGORA2 Gabonibacter massiliensis DSM 101039, a genome-scale metabolic model of Gabonibacter massiliensis DSM 101039, version 2.01: 13 reactions and 13 genes.
Reactions are grouped by the subsystem they have in other AGORA2 strains.

- Aminoacetaldehyde + H2O + NAD+ <-> Glycine + 2 H+ + NADH in the cytoplasm. aldehyde dehydrogenase (aminoacetaldehyde, nad[c]) (EC 1.2.1.3), encoded by BN3283_RS04055. MetaNetX MNXR27865.
- (R)-lactaldehyde + NAD+ -> H+ + methylglyoxal + NADH in the cytoplasm. Alcohol Dehydrogenase (D-Lactaldehyde), encoded by BN3283_RS03565 or BN3283_RS03565.
- H+ + methylglyoxal + NADPH -> hydroxyacetone + NADP+ in the cytoplasm. Aldose Reductase (Methylglyoxal) (EC 1.1.1.-), encoded by BN3283_RS07120. Rhea 27989; KEGG R02528; MetaNetX MNXR95788.
- Reduced glutathione + methylglyoxal -> (R)-S-lactoylglutathionate(1-) in the cytoplasm. Lactoylglutathione Lyase (EC 4.4.1.5), encoded by BN3283_RS02550. Rhea 19072; KEGG R02530; MetaNetX MNXR100355.
- H2O + (R)-S-lactoylglutathionate(1-) -> Reduced glutathione + H+ + D-lactate in the cytoplasm. Hydroxyacylglutathione Hydrolase (EC 3.1.2.6), encoded by BN3283_RS01640. Rhea 25248; KEGG R01736; MetaNetX MNXR100353.
- L-malate + NADP+ -> CO2 + NADPH + Pyruvate in the cytoplasm. Malic Enzyme (NADP) (EC 1.1.1.40), encoded by BN3283_RS13715. Rhea 18256; KEGG R00216; MetaNetX MNXR101443.
- CoA + NAD+ + Pyruvate -> Acetyl-CoA + CO2 + NADH in the cytoplasm. pyruvate dehydrogenase (EC 1.2.1, 1.2.1.51, 1.2.4.1), encoded by BN3283_RS10315.
- Acetyl-CoA + Carboxybiotin-carboxyl-carrier protein -> Holocarboxylase (biotin covalent bound to Lys residue of apoC) + Malonyl-CoA in the cytoplasm. Acetyl-CoA:carbon-dioxide ligase (ADP-forming) (EC 6.4.1.2), encoded by BN3283_RS01165 and BN3283_RS01165. MetaNetX MNXR48676.
- Acetyl-CoA + CO2 + Reduced ferredoxin <-> CoA + Oxidized ferredoxin + H+ + Pyruvate in the cytoplasm. Pyruvate-flavodoxin oxidoreductase (EC 1.2.7.-) (EC 1.2.7.1), encoded by BN3283_RS00120. MetaNetX MNXR84837.
- H2O + Pyruvate + Ubiquinone-8 -> Acetate + CO2 + Ubiquinol-8 in the cytoplasm. pyruvate oxidase (EC 1.2.2.2), encoded by BN3283_RS02560. MetaNetX MNXR55841.
- Acetate + ATP <-> Acetyl phosphate + ADP in the cytoplasm. acetate kinase (EC 2.7.2.1), encoded by BN3283_RS07145. MetaNetX MNXR390.
- Acetyl-CoA + phosphate <-> Acetyl phosphate + CoA in the cytoplasm. phosphotransacetylase (EC 2.3.1.8), encoded by BN3283_RS07140. MetaNetX MNXR4502.
- Dihydroxyacetone phosphate -> methylglyoxal + phosphate in the cytoplasm. Methylglyoxal Synthase (EC 4.2.3.3), encoded by BN3283_RS11200. Rhea 17940; KEGG R01016; MetaNetX MNXR101551.

Subsystem: Pyruvate metabolism